Translation factors in Sinomonas atrocyanea KCTC 3377

Genome GCF_001577305.1 (Actinomycetota); 11 of 21 orthologous groups present.

- TufA, Translation elongation factor EF-Tu, a GTPase (COG0050): SA2016_RS15000 (WP_066499550.1, 396 aa)
- Pth, Peptidyl-tRNA hydrolase (COG0193; EC 3.1.1.29): SA2016_RS07235 (WP_066496971.1, 195 aa)
- PrfA, Protein chain release factor RF1 (COG0216): SA2016_RS12660 (WP_066498592.1, 357 aa)
- Efp, Translation elongation factor P (EF-P)/translation initiation factor 5A (eIF-5A) (COG0231): SA2016_RS10675 (WP_066497923.1, 187 aa)
- Tsf, Translation elongation factor EF-Ts (COG0264): SA2016_RS07940 (WP_066497163.1, 278 aa)
- InfC, Translation initiation factor IF-3 (COG0290): SA2016_RS08430 (WP_066497292.1, 386 aa)
- FusA, Translation elongation factor EF-G, a GTPase (COG0480): SA2016_RS15005 (WP_066499552.1, 704 aa)
- InfB, Translation initiation factor IF-2, a GTPase (COG0532): SA2016_RS08175 (WP_066497226.1, 951 aa)
- PrfB, Protein chain release factor PrfB (COG1186): SA2016_RS12910 (WP_066498695.1, 372 aa), SA2016_RS16880 (WP_066500331.1, 151 aa)
- eRF1, Peptide chain release factor 1 (eRF1) (COG1503): SA2016_RS02710 (WP_141305700.1, 364 aa)
- SelB, Selenocysteine-specific translation elongation factor SelB (COG3276): SA2016_RS07520 (WP_066497046.1, 598 aa)
Not found in this genome: SUI1 (COG0023), InfA (COG0361), SUI2 (COG1093), GCD2 (COG1184), GCD7 (COG1601), TIF6 (COG1976), EFB1 (COG2092), PrfC (COG4108), TEF1 (COG5256), GCD11 (COG5257)
